Pathway: Carbon fixation in photosynthetic organisms - Sinorhizobium sojae
KEGG pathway esj00710
Organism: Sinorhizobium sojae (Prokaryotes > Bacteria > Alphaproteobacteria > Sinorhizobium)
The steps and any description are KEGG's general ones. This genome's genes are matched to them by orthology.
Class: Metabolism > Energy metabolism

[CAM (Crassulacean acid metabolism), light (module M00169, complete in this genome)]
Step 1: (S)-Malate <=> Pyruvate + CO2. (S)-Malate + NADP+ <=> Pyruvate + CO2 + NADPH + H+ (R00216, EC 1.1.1.40). Catalysed by malate dehydrogenase (oxaloacetate-decarboxylating)(NADP+): SJ05684_c17430, SJ05684_c00270.
Step 2: Pyruvate => Phosphoenolpyruvate. ATP + Pyruvate + Orthophosphate <=> AMP + Phosphoenolpyruvate + Diphosphate (R00206, EC 2.7.9.1). Catalysed by pyruvate, orthophosphate dikinase: SJ05684_c05490.

[Reductive pentose phosphate cycle (Calvin cycle) (module M00165, partly present)]
Step 1: CO2 + D-Ribulose 1,5-bisphosphate => 3-Phospho-D-glycerate. D-Ribulose 1,5-bisphosphate + CO2 + H2O <=> 2 3-Phospho-D-glycerate (R00024, EC 4.1.1.39). Catalysed by ribulose-bisphosphate carboxylase large chain: SJ05684_b58840; ribulose-bisphosphate carboxylase small chain: SJ05684_b58850.
Step 2: 3-Phospho-D-glycerate => 3-Phospho-D-glyceroyl phosphate. ATP + 3-Phospho-D-glycerate <=> ADP + 3-Phospho-D-glyceroyl phosphate (R01512, EC 2.7.2.3). Catalysed by phosphoglycerate kinase: SJ05684_c27860.
Step 3: 3-Phospho-D-glyceroyl phosphate => D-Glyceraldehyde 3-phosphate. D-Glyceraldehyde 3-phosphate + Orthophosphate + NAD+ <=> 3-Phospho-D-glyceroyl phosphate + NADH + H+ (R01061, EC 1.2.1.12). Catalysed by glyceraldehyde 3-phosphate dehydrogenase (phosphorylating): SJ05684_c27840.
Step 4: D-Glyceraldehyde 3-phosphate <=> Glycerone phosphate (R01015, EC 5.3.1.1). Catalysed by triosephosphate isomerase (TIM): SJ05684_c12810.
Step 5: D-Glyceraldehyde 3-phosphate + Glycerone phosphate => D-Fructose 1,6-bisphosphate. D-Fructose 1,6-bisphosphate <=> Glycerone phosphate + D-Glyceraldehyde 3-phosphate (R01068, EC 4.1.2.13). Catalysed by fructose-bisphosphate aldolase, class I: SJ05684_c27870; fructose-bisphosphate aldolase, class II: SJ05684_b58830, SJ05684_b51860.
Step 6: D-Fructose 1,6-bisphosphate => D-Fructose 6-phosphate. D-Fructose 1,6-bisphosphate + H2O <=> D-Fructose 6-phosphate + Orthophosphate (R00762, EC 3.1.3.11). Catalysed by fructose-1,6-bisphosphatase I: SJ05684_b58800.
Step 7: D-Fructose 6-phosphate + D-Glyceraldehyde 3-phosphate <=> D-Erythrose 4-phosphate + D-Xylulose 5-phosphate (R01067, EC 2.2.1.1). Catalysed by transketolase: SJ05684_b54190, SJ05684_b54200, SJ05684_b58820, SJ05684_c27830.
Step 8: D-Erythrose 4-phosphate + Glycerone phosphate => Sedoheptulose 1,7-bisphosphate. Sedoheptulose 1,7-bisphosphate <=> Glycerone phosphate + D-Erythrose 4-phosphate (R01829, EC 4.1.2.13). Catalysed by fructose-bisphosphate aldolase, class I: SJ05684_c27870; fructose-bisphosphate aldolase, class II: SJ05684_b58830, SJ05684_b51860.
Step 9: From the product of step 7: D-Erythrose 4-phosphate + D-Fructose 6-phosphate => Sedoheptulose 7-phosphate + D-Glyceraldehyde 3-phosphate. Sedoheptulose 7-phosphate + D-Glyceraldehyde 3-phosphate <=> D-Erythrose 4-phosphate + D-Fructose 6-phosphate (R08575, EC 2.2.1.2). Catalysed by transaldolase: SJ05684_b54140, SJ05684_c31210.
Step 10: From the product of step 8: Sedoheptulose 1,7-bisphosphate => Sedoheptulose 7-phosphate. Reaction R01845. No gene is listed for this step.
Step 11: Sedoheptulose 7-phosphate + D-Glyceraldehyde 3-phosphate <=> D-Ribose 5-phosphate + D-Xylulose 5-phosphate (R01641, EC 2.2.1.1). Catalysed by transketolase: SJ05684_b54190, SJ05684_b54200, SJ05684_b58820, SJ05684_c27830.
Step 12: D-Ribose 5-phosphate => D-Ribulose 5-phosphate. Reaction R01056. No gene is listed for this step.
Step 13: From the product of step 11: D-Xylulose 5-phosphate => D-Ribulose 5-phosphate. D-Ribulose 5-phosphate <=> D-Xylulose 5-phosphate (R01529, EC 5.1.3.1). Catalysed by ribulose-phosphate 3-epimerase: SJ05684_b58870, SJ05684_c16370.
Step 14: D-Ribulose 5-phosphate => D-Ribulose 1,5-bisphosphate. ATP + D-Ribulose 5-phosphate <=> ADP + D-Ribulose 1,5-bisphosphate (R01523, EC 2.7.1.19). Catalysed by phosphoribulokinase: SJ05684_b58810.

[Further reactions]
  Oxaloacetate => (S)-Malate. (S)-Malate + NAD+ <=> Oxaloacetate + NADH + H+ (R00342, EC 1.1.1.37). Catalysed by malate dehydrogenase: SJ05684_c31350.
  Oxaloacetate => Phosphoenolpyruvate. ATP + Oxaloacetate <=> ADP + Phosphoenolpyruvate + CO2 (R00341, EC 4.1.1.49). Catalysed by phosphoenolpyruvate carboxykinase (ATP): SJ05684_c34140.

[Other genes on the map]
  SJ05684_c17590: Ribose 5-phosphate isomerase

[Modules complete in this genome]
  CAM (Crassulacean acid metabolism), light (M00169)
